MapMan bin: Carbohydrate metabolism > sucrose metabolism > biosynthesis > sucrose-phosphate synthase
Species: Durio zibethinus
Database: MapMan bin assignment (PLAZA 5.0)
Identifier: 3.1.2.7
Parent bin: Carbohydrate metabolism > sucrose metabolism > biosynthesis

Genes assigned to this bin (7):
- Duzib150G0022
- Duzib151G0735
- Duzib168G0415
- Duzib168G0810
- Duzib177G0796
- Duzib187G1979
- Duzib212G0455
